A KEGG organism pathway
Organism: Coprobacter fastidiosus (Prokaryotes > Bacteria > Bacteroidota > Coprobacter)
Projected from a reference pathway through KEGG orthologs, so not all of it need apply to this organism.

## Reactions
1-Hydroxymethylnaphthalene => 1-Naphthaldehyde. 1-Hydroxymethylnaphthalene + NAD+ <=> 1-Naphthaldehyde + NADH + H+ (R06917, EC 1.1.1.1). Catalysed by alcohol dehydrogenase: Cfast33896_07840.
(2-Naphthyl)methanol => 2-Naphthaldehyde. (2-Naphthyl)methanol + NAD+ <=> 2-Naphthaldehyde + NADH + H+ (R06927, EC 1.1.1.1). Catalysed by alcohol dehydrogenase: Cfast33896_07840.

This pathway is Naphthalene degradation - Coprobacter fastidiosus.
KEGG pathway cfas00626
Class: Metabolism > Xenobiotics biodegradation and metabolism
